Organism: Arabidopsis thaliana
Source: MapMan bin assignment (PLAZA 5.0)

Genes assigned to this bin (6):
- COPT1 (copper transporter 1)
- COPT2 (copper transporter 2)
- COPT3 (copper transporter 3)
- COPT4 (copper transporter 4)
- COPT5 (copper transporter 5)
- COPT6 (Ctr copper transporter family)

MapMan bin: Solute transport > channels > copper cation channel (COPT)
Identifier: 24.3.12
Parent bin: Solute transport > channels
